(S)-3-hydroxy-3-methylglutaryl-CoA degradation in Otolemur garnettii

Class: Metabolic intermediate metabolism. Proteins placed by automatic annotation (unreviewed entries).

Sub-pathway: acetoacetate from (S)-3-hydroxy-3-methylglutaryl-CoA
Step 1 of 1: hydroxymethylglutaryl-CoA lyase (EC 4.1.3.4). Genes: HMGCL (H0X0G2), ENSOGAG00000013023.2 (H0X880)
  (3S)-3-hydroxy-3-methylglutaryl-CoA = acetoacetate + acetyl-CoA [RHEA:24404]
